trehalose degradation I (low osmolarity)

Organism: Streptococcus thermophilus CBC-S77
Source: Streptococcus_thermophilus_CBC_S77_PGDB PathoLogic 1.0 (computationally predicted pathway/genome database)

Identifier: TREDEGLOW-PWY
Pathway class: Trehalose Degradation
Evidence: computational

Reactions in order:
1. α,α-trehalose 6-phosphate + H2O => D-glucopyranose 6-phosphate + D-glucopyranose (EC 3.2.1.93; TRE6PHYDRO-RXN)
   enzyme: Trehalose-6-phosphate hydrolase, encoded by treA (NDNNOAAD_00668), treC (NDNNOAAD_00669)
2. D-glucopyranose + ATP => D-glucopyranose 6-phosphate + ADP + H+ (EC 2.7.1.1, 2.7.1.2; GLUCOKIN-RXN)
   enzyme: Glucokinase, encoded by glcK (NDNNOAAD_01580)

Genes (3): treA, treC, glcK
